1,2-propanediol degradation in Enterococcus phoeniculicola ATCC BAA-412

Class: Polyol metabolism. Proteins placed by automatic annotation (unreviewed entries).

Member: phosphate propanoyltransferase (EC 2.3.1.222). Genes: UC3_03118 (R3WI50)
  propanoyl-CoA + phosphate = propanoyl phosphate + CoA [RHEA:28046]
